Protein lipoylation via exogenous pathway in Latimeria chalumnae

Class: Protein modification. Proteins placed by automatic annotation (unreviewed entries).

Sub-pathway: protein N(6)-(lipoyl)lysine from lipoate
Step 2 of 2: lipoyl amidotransferase (EC 2.3.1.200). Genes: LIPT1 (H3AYT9)
  N(6)-[(R)-lipoyl]-L-lysyl-[glycine-cleavage complex H protein] + L-lysyl-[lipoyl-carrier protein] = L-lysyl-[glycine-cleavage complex H protein] + N(6)-[(R)-lipoyl]-L-lysyl-[lipoyl-carrier protein] [RHEA:16413]
  (R)-lipoyl-5'-AMP + L-lysyl-[lipoyl-carrier protein] = N(6)-[(R)-lipoyl]-L-lysyl-[lipoyl-carrier protein] + AMP + 2 H(+) [RHEA:20473]
